Pathway: Lipopolysaccharide biosynthesis - Emticicia oligotrophica
KEGG pathway eol00540
Organism: Emticicia oligotrophica (Prokaryotes > Bacteria > Bacteroidota > Emticicia)
The steps and any description are KEGG's general ones. This genome's genes are matched to them by orthology.
Only part of this genome's gene assignments is listed here.
Class: Metabolism > Glycan biosynthesis and metabolism

KDO2-lipid A biosynthesis, Raetz pathway, LpxL-LpxM type (module M00060, partly present)
1) UDP-N-acetyl-alpha-D-glucosamine => UDP-3-O-(3-hydroxytetradecanoyl)-N-acetylglucosamine. (3R)-3-Hydroxytetradecanoyl-[acyl-carrier protein] + UDP-N-acetyl-alpha-D-glucosamine <=> Acyl-carrier protein + UDP-3-O-(3-hydroxytetradecanoyl)-N-acetylglucosamine (R04567, EC 2.3.1.129). Catalysed by UDP-N-acetylglucosamine acyltransferase: Emtol_2975.
2) UDP-3-O-(3-hydroxytetradecanoyl)-N-acetylglucosamine => UDP-3-O-(3-hydroxytetradecanoyl)-D-glucosamine. UDP-3-O-(3-hydroxytetradecanoyl)-N-acetylglucosamine + H2O <=> UDP-3-O-(3-hydroxytetradecanoyl)-D-glucosamine + Acetate (R04587, EC 3.5.1.108). Catalysed by UDP-3-O-[3-hydroxymyristoyl] N-acetylglucosamine deacetylase / 3-hydroxyacyl-[acyl-carrier-protein] dehydratase: Emtol_2976.
3) UDP-3-O-(3-hydroxytetradecanoyl)-D-glucosamine => UDP-2,3-bis(3-hydroxytetradecanoyl)glucosamine. UDP-3-O-(3-hydroxytetradecanoyl)-D-glucosamine + (3R)-3-Hydroxytetradecanoyl-[acyl-carrier protein] <=> UDP-2,3-bis(3-hydroxytetradecanoyl)glucosamine + Acyl-carrier protein (R04550, EC 2.3.1.191). Catalysed by UDP-3-O-[3-hydroxymyristoyl] glucosamine N-acyltransferase: Emtol_2977.
4) UDP-2,3-bis(3-hydroxytetradecanoyl)glucosamine => Lipid X. UDP-2,3-bis(3-hydroxytetradecanoyl)glucosamine + H2O <=> UMP + Lipid X (R04549, EC 3.6.1.54). Catalysed by UDP-2,3-diacylglucosamine hydrolase: Emtol_3483.
5) UDP-2,3-bis(3-hydroxytetradecanoyl)glucosamine + Lipid X => Lipid A disaccharide. UDP-2,3-bis(3-hydroxytetradecanoyl)glucosamine + Lipid X <=> UDP + Lipid A disaccharide (R04606, EC 2.4.1.182). Catalysed by lipid-A-disaccharide synthase: Emtol_3980.
6) Lipid A disaccharide => 2,3,2'3'-Tetrakis(3-hydroxytetradecanoyl)-D-glucosaminyl-1,6-beta-D-glucosamine 1,4'-bisphosphate. ATP + Lipid A disaccharide <=> ADP + 2,3,2'3'-Tetrakis(3-hydroxytetradecanoyl)-D-glucosaminyl-1,6-beta-D-glucosamine 1,4'-bisphosphate (R04657, EC 2.7.1.130). Catalysed by tetraacyldisaccharide 4'-kinase: Emtol_2969.
7) 2,3,2'3'-Tetrakis(3-hydroxytetradecanoyl)-D-glucosaminyl-1,6-beta-D-glucosamine 1,4'-bisphosphate => 3-Deoxy-D-manno-octulosonyl-lipid IV(A). 2,3,2'3'-Tetrakis(3-hydroxytetradecanoyl)-D-glucosaminyl-1,6-beta-D-glucosamine 1,4'-bisphosphate + CMP-3-deoxy-D-manno-octulosonate <=> 3-Deoxy-D-manno-octulosonyl-lipid IV(A) + CMP (R04658, EC 2.4.99.12). Catalysed by 3-deoxy-D-manno-octulosonic-acid transferase: Emtol_1424.
8) 3-Deoxy-D-manno-octulosonyl-lipid IV(A) => KDO2-lipid IVA. 3-Deoxy-D-manno-octulosonyl-lipid IV(A) + CMP-3-deoxy-D-manno-octulosonate <=> KDO2-lipid IVA + CMP (R05074, EC 2.4.99.13). Catalysed by 3-deoxy-D-manno-octulosonic-acid transferase: Emtol_1424.
9) KDO2-lipid IVA => Lauroyl-KDO2-lipid IV(A). Dodecanoyl-[acyl-carrier protein] + KDO2-lipid IVA <=> Lauroyl-KDO2-lipid IV(A) + Acyl-carrier protein (R05146, EC 2.3.1.241). Catalysed by Kdo2-lipid IVA lauroyltransferase/acyltransferase: Emtol_4096.
10) Lauroyl-KDO2-lipid IV(A) => KDO2-lipid A. Reaction R05075.

Further reactions
- Octadecanoyl-[acyl-carrier protein] + H. pylori KDO2-lipid IVA <=> Stearoyl-KDO2-lipid IVA + Acyl-carrier protein (R12193, EC 2.3.1.-). Catalysed by Kdo2-lipid IVA lauroyltransferase/acyltransferase: Emtol_4096.
- 3-Deoxy-D-manno-octulosonyl-lipid IV(A) + CMP-3-deoxy-D-manno-octulosonate <=> Di[3-deoxy-D-manno-octulosonyl]-lipid IV(A) + CMP (R06285, EC 2.4.99.13). Catalysed by 3-deoxy-D-manno-octulosonic-acid transferase: Emtol_1424.
